Ascorbate and aldarate metabolism - Athene cunicularia (burrowing owl)
KEGG pathway acun00053
Organism: Athene cunicularia (burrowing owl) (Eukaryotes > Animals > Birds > Strigiformes)
Projected from a reference pathway through KEGG orthologs, so not all of it need apply to this organism.
Only part of this genome's gene assignments is listed here.
Class: Metabolism > Carbohydrate metabolism

[Ascorbate biosynthesis, animals, glucose-1P => ascorbate (module M00129, complete in this genome)]
1. D-Glucose 1-phosphate => UDP-glucose. UTP + D-Glucose 1-phosphate <=> Diphosphate + UDP-glucose (R00289, EC 2.7.7.9). Catalysed by UTP--glucose-1-phosphate uridylyltransferase: UGP2 (113477730).
2. UDP-glucose => UDP-glucuronate. UDP-glucose + H2O + 2 NAD+ <=> UDP-glucuronate + 2 NADH + 2 H+ (R00286, EC 1.1.1.22). Catalysed by UDPglucose 6-dehydrogenase: UGDH (113479351).
3. UDP-glucuronate <=> beta-D-Glucuronoside. UDP-glucuronate + ROH <=> UDP + beta-D-Glucuronoside (R01383, EC 2.4.1.17). Catalysed by glucuronosyltransferase: 113479846, 113482056.
4. beta-D-Glucuronoside => D-Glucuronate. H2O + beta-D-Glucuronoside <=> D-Glucuronate + Alcohol (R01478, EC 3.2.1.31). Catalysed by beta-glucuronidase: GUSB (113487085); klotho: KL (113487170).
5. D-Glucuronate <=> L-Gulonate. L-Gulonate + NADP+ <=> D-Glucuronate + NADPH + H+ (R01481, EC 1.1.1.2). Catalysed by alcohol dehydrogenase (NADP+): AKR1A1 (113482955).
6. L-Gulonate <=> L-Gulono-1,4-lactone. L-Gulono-1,4-lactone + H2O <=> L-Gulonate (R02933, EC 3.1.1.17). Catalysed by gluconolactonase: 113478664, 113481550.
7. L-Gulono-1,4-lactone => Ascorbate. L-Gulono-1,4-lactone + Oxygen <=> L-xylo-Hexulonolactone + Hydrogen peroxide (R03184, EC 1.1.3.8). Catalysed by L-gulonolactone oxidase: 113478833. Then: Ascorbate <=> L-xylo-Hexulonolactone (R00647). Non-enzymatic. Alternatively: L-Gulono-1,4-lactone + Oxygen <=> Ascorbate + Hydrogen peroxide (R10053, EC 1.1.3.8). Catalysed by L-gulonolactone oxidase: 113478833.

[Further reactions]
* UDP-glucuronate => D-Glucuronate. UDP-glucuronate + H2O <=> UDP + D-Glucuronate (R08615, EC 2.4.1.17). Catalysed by glucuronosyltransferase: 113479846, 113482056.
* D-Glucuronolactone <=> D-Glucarate. D-Glucuronolactone + NAD+ + 2 H2O <=> D-Glucarate + NADH + H+ (R02957, EC 1.2.1.3). Catalysed by aldehyde dehydrogenase (NAD+): ALDH2 (113486000), ALDH3A2 (113487211); aldehyde dehydrogenase family 9 member A1: ALDH9A1 (113482682); aldehyde dehydrogenase family 7 member A1: ALDH7A1 (113489748).
* 2,5-Dioxopentanoate <=> 2-Oxoglutarate. 2,5-Dioxopentanoate + NADP+ + H2O <=> 2-Oxoglutarate + NADPH + H+ (R00264, EC 1.2.1.3). Catalysed by aldehyde dehydrogenase (NAD+): ALDH2, ALDH3A2.

[Modules complete in this genome]
* Ascorbate biosynthesis, animals, glucose-1P => ascorbate (M00129)
